Lysine metabolism in Aeromonas schubertii WL1483
Subsystem of EMBL GEMs Aeromonas schubertii WL1483, a genome-scale metabolic model of Aeromonas schubertii WL1483. It holds 8 reactions and 6 genes.
The model file names no subsystems; reactions are grouped by the subsystem or pathway that their identifiers have in BiGG, VMH, KEGG or MetaCyc, so a group may be only a fragment of its pathway.

- 2-Oxoglutarate + D-Lysine <=> D-Glutamate + 6-Amino-2-oxohexanoate in the cytosol. D Lysine2 oxoglutarate aminotransferase, encoded by WP_060583660.1.
- Pyruvate + D-Lysine <=> D-Alanine + 6-Amino-2-oxohexanoate in the cytosol. D Lysinepyruvate aminotransferase, encoded by WP_060583660.1.
- L-Lysine + O2 => CO2 + H+ + H2O + 5-Aminopentanamide in the cytosol. Lysine oxygenase (EC 1.13.12.2), no gene assigned.
- H2O + 5-Aminopentanamide => 5-Aminopentanoate + Ammonia in the cytosol. APENTAMAH (EC 3.5.1.30), no gene assigned.
- 2-Oxoglutarate + 5-Aminopentanoate <=> L-Glutamate + 5-Oxopentanoate in the cytosol. 5-aminopentanoate:2-oxoglutarate aminotransferase (EC 2.6.1.48), encoded by WP_060584466.1.
- H2O + NAD+ + 5-Oxopentanoate => 2 H+ + NADH + Glutarate in the cytosol. Glutarate-semialdehyde:NAD+ oxidoreductase (EC 1.2.1.20), encoded by WP_005302803.1 or WP_060584468.1.
- ATP + CoA + Glutarate => ADP + Phosphate + Glutaryl-CoA in the cytosol. Glutaryl-CoA synthetase (EC 6.2.1.6), encoded by WP_042028888.1.
- FAD + H+ + Glutaryl-CoA => Crotonoyl-CoA + CO2 + FADH2 in the cytosol. Glutaryl-CoA dehydrogenase (citosol) (EC 1.3.99.7), encoded by WP_050665150.1.

Genes: WP_060584466.1, WP_060583660.1, WP_042028888.1, WP_050665150.1, WP_005302803.1, WP_060584468.1